MapMan bin: Cellular respiration > oxidative phosphorylation > NADH dehydrogenase complex > non-core modules > carbonic anhydrase component (gamma-CA)
Species: Lotus japonicus
Database: MapMan bin assignment (PLAZA 5.0)
Identifier: 2.4.1.4.10
Parent bin: Cellular respiration > oxidative phosphorylation > NADH dehydrogenase complex > non-core modules

Genes assigned to this bin (2):
- Lj1g0023130
- Lj2g0007709
